# Oxidative phosphorylation - Halobacillus litoralis
KEGG pathway hli00190
Organism: Halobacillus litoralis (Prokaryotes > Bacteria > Bacilli > Halobacillus)
Genes are placed on KEGG's reference pathway by orthology. The organism may not use every step.
Class: Metabolism > Energy metabolism

Reactions
Succinate + Quinone => Fumarate + Hydroquinone. Quinone + Succinate <=> Hydroquinone + Fumarate (R02164, EC 1.3.5.1). Catalysed by succinate dehydrogenase flavoprotein subunit: HLI_18210; succinate dehydrogenase iron-sulfur subunit: HLI_18215; succinate dehydrogenase cytochrome b subunit: HLI_18205.

Other genes on the map
HLI_02665: cytochrome ubiquinol oxidase subunit I [K00425; EC 7.1.1.7]
HLI_10195: cytochrome ubiquinol oxidase subunit I [K00425; EC 7.1.1.7]
HLI_02660: cytochrome D ubiquinol oxidase subunit II [K00426; EC 7.1.1.7]
HLI_10200: hypothetical protein [K00426; EC 7.1.1.7]
HLI_14465: F-type H+-transporting ATPase subunit a [K02108]
atpF (HLI_14475): F-type H+-transporting ATPase subunit b [K02109]
HLI_14470: F-type H+-transporting ATPase subunit c [K02110]
atpA (HLI_14485): F0F1 ATP synthase subunit alpha [K02111; EC 7.1.2.2, 7.2.2.1]
HLI_13535: hypothetical protein [K02112; EC 7.1.2.2, 7.2.2.1]
atpD (HLI_14495): F0F1 ATP synthase subunit beta [K02112; EC 7.1.2.2, 7.2.2.1]
HLI_14480: F-type H+-transporting ATPase subunit delta [K02113]
HLI_14500: F-type H+-transporting ATPase subunit epsilon [K02114]
HLI_14490: F-type H+-transporting ATPase subunit gamma [K02115]
HLI_02395: protoheme IX farnesyltransferase [K02257; EC 2.5.1.141]
HLI_16695: heme A synthase [K02259; EC 1.17.99.9]
ctaD (HLI_02385): cytochrome c oxidase subunit I [K02274; EC 7.1.1.9]
coxB (HLI_02390): cytochrome c oxidase subunit II [K02275; EC 7.1.1.9]
coxB (HLI_08550): cytochrome c oxidase subunit II [K02275; EC 7.1.1.9]
HLI_02380: cytochrome (ubi)quinol oxidase subunit III [K02276; EC 7.1.1.9]
ctaF (HLI_02375): cytochrome c oxidase subunit IVB [K02277; EC 7.1.1.9]
qoxA (HLI_03705): cytochrome aa3 quinol oxidase subunit II [K02826; EC 7.1.1.5]
qoxB (HLI_03700): cytochrome aa3 quinol oxidase subunit I [K02827; EC 7.1.1.5]
HLI_08555: cytochrome ubiquinol oxidase subunit I [K02827; EC 7.1.1.5]
qoxC (HLI_03695): cytochrome aa3 quinol oxidase subunit III [K02828; EC 7.1.1.5]
HLI_03685: hypothetical protein [K02829; EC 7.1.1.5]
qoxD (HLI_03690): cytochrome aa3 quinol oxidase subunit IV [K02829; EC 7.1.1.5]
HLI_17350: FAD-dependent oxidoreductase [K03885; EC 1.6.5.9]
HLI_00540: menaquinol-cytochrome C reductase [K03886; EC 7.1.1.8]
HLI_00545: cytochrome b6 [K03887; EC 7.1.1.8]
HLI_00550: cytochrome C oxidase Cbb3 [K03888; EC 7.1.1.8]
HLI_16755: pyrophosphatase PpaX [K06019; EC 3.6.1.1]
HLI_02985: manganese-dependent inorganic pyrophosphatase [K15986; EC 3.6.1.1]

Modules complete in this genome
Cytochrome bc1 complex respiratory unit (M00151)
Cytochrome c oxidase, prokaryotes (M00155)
Cytochrome aa3-600 menaquinol oxidase (M00416)
F-type ATPase, prokaryotes and chloroplasts (M00157)
